N-acetylneuraminate degradation in Gambusia affinis

Class: Amino-sugar metabolism. Proteins placed by automatic annotation (unreviewed entries).

Sub-pathway: D-fructose 6-phosphate from N-acetylneuraminate
Step 4 of 5: N-acetylglucosamine-6-phosphate deacetylase (EC 3.5.1.25). Genes: CCH79_00020613 (A0A315VY76)
  N-acetyl-D-glucosamine 6-phosphate + H2O = D-glucosamine 6-phosphate + acetate [RHEA:22936]

Not placed at a step:
Member: N-acylglucosamine 2-epimerase (EC 5.1.3.8). Genes: CCH79_00017926 (A0A315VXP2)
  an N-acyl-D-glucosamine = an N-acyl-D-mannosamine [RHEA:19033]
